Organism: Beta vulgaris subsp. vulgaris
Source: MapMan bin assignment (MapMan store resource 534)

Genes assigned to this bin (1):
- bv1_001720_oyuy

MapMan bin: Protein translocation > chloroplast > inner envelope TIC translocation system > co-chaperone (Tic40)
Identifier: 23.1.3.3
Parent bin: Protein translocation > chloroplast > inner envelope TIC translocation system
